Organism: Quercus lobata
Source: MapMan bin assignment (PLAZA 5.0)

Genes assigned to this bin (2):
- LOC115952593 (protein TRANSPARENT TESTA 9-like)
- QL02p047088

MapMan bin: Vesicle trafficking > exocytic trafficking > secretory vesicle trafficking > membrane trafficking factor (GFS9)
Identifier: 22.5.3.1
Parent bin: Vesicle trafficking > exocytic trafficking > secretory vesicle trafficking
